A KEGG organism pathway
Organism: Arcobacter ellisii (Prokaryotes > Bacteria > Campylobacterota > Arcobacter)
The steps and any description are KEGG's general ones. This genome's genes are matched to them by orthology.

Reactions:
- UDP-alpha-D-galactose <=> UDP-glucose. UDP-glucose <=> UDP-alpha-D-galactose (R00291, EC 5.1.3.2). Catalysed by UDP-glucose 4-epimerase: AELL_2278.
- D-Glucose 1-phosphate <=> UDP-glucose. UTP + D-Glucose 1-phosphate <=> Diphosphate + UDP-glucose (R00289, EC 2.7.7.9). Catalysed by UTP--glucose-1-phosphate uridylyltransferase: galU (AELL_0974).
- D-Glucose 1-phosphate <=> alpha-D-Glucose 6-phosphate (R00959, EC 5.4.2.2). Catalysed by phosphomannomutase / phosphoglucomutase: AELL_0975, AELL_2156.

Name of this pathway: Galactose metabolism - Arcobacter ellisii
KEGG pathway aell00052
Class: Metabolism > Carbohydrate metabolism
